Molybdopterin biosynthesis in Entomomonas asaccharolytica F2A

Genome GCF_016653615.1 (Gammaproteobacteria); 10 of 12 orthologous groups present.

- ModA, ABC-type molybdate transport system, periplasmic component (COG0725): JHT90_RS05855 (WP_201095164.1, 255 aa)
- ModB, ABC-type molybdate transport system, permease component (COG4149): JHT90_RS05850 (WP_201095162.1, 222 aa)
- MoaA, GTP 3',8-cyclase MoaA (COG2896; EC 4.1.99.22): JHT90_RS05940 (WP_201095190.1, 324 aa)
- MoaC, Molybdenum cofactor biosynthesis enzyme MoaC (COG0315; EC 4.6.1.17): JHT90_RS05910 (WP_201095182.1, 159 aa)
- MoaE, Molybdopterin synthase catalytic subunit MoaE (COG0314; EC 2.8.1.12): JHT90_RS05920 (WP_201095184.1, 152 aa)
- MoaD, Molybdopterin synthase sulfur carrier subunit MoaD (COG1977; EC 2.8.1.12): JHT90_RS05915 (WP_201095183.1, 83 aa)
- MobA, Molybdopterin-guanine dinucleotide biosynthesis protein A (COG0746; EC 2.7.7.77): JHT90_RS05925 (WP_201095185.1, 197 aa)
- ThiF, Molybdopterin biosynthesis adenylyltransferase (COG0476; EC 2.7.7.80): JHT90_RS03435 (WP_201095746.1, 252 aa), JHT90_RS05890 (WP_201095176.1, 249 aa)
- MoeA, Molybdopterin Mo-transferase (COG0303; EC 2.10.1.1): JHT90_RS05930 (WP_201095186.1, 401 aa)
- MoaB, Molybdopterin adenylyltransferase MoaB/MogA (COG0521; EC 2.7.7.75): JHT90_RS05935 (WP_201095188.1, 189 aa)
Not found in this genome: ModC (COG4148), MobB (COG1763)
